One subsystem of SRR22360836_bin.4 (ParkinsonLab/Chicken_microbiome), a genome-scale metabolic model of Massilicoli timonensis: 4 reactions and 2 genes.
The model file names no subsystems; reactions are grouped by the subsystem or pathway that their identifiers have in BiGG, VMH, KEGG or MetaCyc, so a group may be only a fragment of its pathway.

1. (2R,3S)-3-methylmalate:NAD+ oxidoreductase, EC 1.1.1.85
   NAD + D-erythro-3-Methylmalate -> CO2 + NADH + 2-Oxobutyrate  (cytosol)
   Genes: k141_34063_274_1209

2. Glycerol:NAD+ oxidoreductase, EC 1.1.1.21, 1.1.1.139
   NAD + Glycerol <-> H+ + NADH + D-Glyceraldehyde  (cytosol)
   Genes: k141_104881_1217_2086

3. 3-Isopropylmalate:NAD+ oxidoreductase, EC 1.1.1.85
   NAD + 3-Isopropylmalate <-> H+ + NADH + 2-isopropyl-3-oxosuccinate  (cytosol)
   Genes: k141_34063_274_1209

4. 3-isopropylmalate dehydrogenase, EC 1.1.1.85
   NAD + 3-Isopropylmalate -> CO2 + NADH + 4MOP  (cytosol)
   Genes: k141_34063_274_1209

Genes: k141_34063_274_1209, k141_104881_1217_2086

Subsystem: 3-methylbutanol biosynthesis (engineered)